Organism: Christiangramia flava JLT2011. Proteins placed by automatic annotation (unreviewed entries).

Member: tRNA (guanine(46)-N(7))-methyltransferase (EC 2.1.1.33). Genes: trmB (GRFL_1891, A0A1L7I663)
  guanosine(46) in tRNA + S-adenosyl-L-methionine = N(7)-methylguanosine(46) in tRNA + S-adenosyl-L-homocysteine [RHEA:42708]

Pathway: N(7)-methylguanine-tRNA biosynthesis (trna modification) in Christiangramia flava JLT2011.
